Complex: Predicted complex DCAF12L1-DCAF12L2
Organism: Homo sapiens
Complex Portal accession: CPX-25306

Components:
DCAF12L1 (DDB1- and CUL4-associated factor 12-like protein 1, UniProt Q5VU92)
DCAF12L2 (DDB1- and CUL4-associated factor 12-like protein 2, UniProt Q5VW00)

hu.MAP: huMAP3_02463.1
Evidence: machine learning method evidence used in automatic assertion (ECO:0008004)